Carbapenem biosynthesis - Frankia alni
KEGG pathway fal00332
Organism: Frankia alni (Prokaryotes > Bacteria > Actinomycetota > Frankia)
Projected from a reference pathway through KEGG orthologs, so not all of it need apply to this organism.
Class: Metabolism > Biosynthesis of other secondary metabolites

Reactions:
L-Glutamate => L-Glutamyl 5-phosphate. ATP + L-Glutamate <=> ADP + L-Glutamyl 5-phosphate (R00239, EC 2.7.2.11). Catalysed by glutamate 5-kinase: proB (FRAAL1928).
L-Glutamyl 5-phosphate => L-Glutamate 5-semialdehyde. L-Glutamate 5-semialdehyde + Orthophosphate + NADP+ <=> L-Glutamyl 5-phosphate + NADPH + H+ (R03313, EC 1.2.1.41). Catalysed by glutamate-5-semialdehyde dehydrogenase: proA (FRAAL1931).
